A KEGG organism pathway
Organism: Gloeophyllum trabeum (Eukaryotes > Fungi > Basidiomycetes > Agaricomycetes)
Genes are placed on KEGG's reference pathway by orthology. The organism may not use every step.

Reaction sequence 1:
1) Triacylglycerol => 1,2-Diacyl-sn-glycerol. Triacylglycerol + H2O <=> 1,2-Diacyl-sn-glycerol + Fatty acid (R02250, EC 3.1.1.3). Catalysed by triacylglycerol lipase: GLOTRDRAFT_7200, GLOTRDRAFT_94214; lipase ATG15: GLOTRDRAFT_111592, GLOTRDRAFT_133752, GLOTRDRAFT_71987.
2) 1,2-Diacyl-sn-glycerol => 1-Acylglycerol. 1,2-Diacyl-sn-glycerol + H2O <=> 1-Acylglycerol + Fatty acid (R02687, EC 3.1.1.3). Catalysed by triacylglycerol lipase: GLOTRDRAFT_7200, GLOTRDRAFT_94214; lipase ATG15: GLOTRDRAFT_111592, GLOTRDRAFT_133752, GLOTRDRAFT_71987.
3) 1-Acylglycerol => Glycerol. 1-Acylglycerol + H2O <=> Glycerol + Fatty acid (R01351, EC 3.1.1.23). Catalysed by acylglycerol lipase: GLOTRDRAFT_76528.

Reaction sequence 2 (genes listed for only part of it):
1) sn-Glycerol 3-phosphate => 1-Acyl-sn-glycerol 3-phosphate. sn-Glycerol 3-phosphate + Acyl-CoA <=> 1-Acyl-sn-glycerol 3-phosphate + CoA (R00851, EC 2.3.1.15). Catalysed by glycerol-3-phosphate O-acyltransferase / dihydroxyacetone phosphate acyltransferase: GLOTRDRAFT_120391, GLOTRDRAFT_49105, GLOTRDRAFT_58277, GLOTRDRAFT_98821.
2) 1-Acyl-sn-glycerol 3-phosphate => Phosphatidate. Phosphatidate + CoA <=> 1-Acyl-sn-glycerol 3-phosphate + Acyl-CoA (R02241, EC 2.3.1.51). Catalysed by lysophosphatidate acyltransferase: GLOTRDRAFT_119340; lysophospholipid acyltransferase: GLOTRDRAFT_136508.
3) Phosphatidate => 1,2-Diacyl-sn-glycerol. Phosphatidate + H2O <=> 1,2-Diacyl-sn-glycerol + Orthophosphate (R02239, EC 3.1.3.4). Catalysed by phosphatidate phosphatase LPIN: GLOTRDRAFT_136105; diacylglycerol diphosphate phosphatase / phosphatidate phosphatase: GLOTRDRAFT_126670, GLOTRDRAFT_40506.
4) 1,2-Diacyl-sn-glycerol => Triacylglycerol. Reaction R02251. No gene is listed for this step.

Further reactions:
* sn-Glycerol 3-phosphate => Glycerol. sn-Glycerol 3-phosphate + H2O <=> Glycerol + Orthophosphate (R00841, EC 3.1.3.21). Catalysed by glycerol-1-phosphatase: GLOTRDRAFT_103100.
* Glycerol => sn-Glycerol 3-phosphate. ATP + Glycerol <=> ADP + sn-Glycerol 3-phosphate (R00847, EC 2.7.1.30). Catalysed by glycerol kinase: GLOTRDRAFT_128578.
* Digalactosyl-diacylglycerol => 1,2-Diacyl-3-beta-D-galactosyl-sn-glycerol. Digalactosyl-diacylglycerol + H2O <=> 1,2-Diacyl-3-beta-D-galactosyl-sn-glycerol + D-Galactose (R04470, EC 3.2.1.22). Catalysed by alpha-galactosidase: GLOTRDRAFT_117566, GLOTRDRAFT_127284, GLOTRDRAFT_81761.
* 1,2-Diacyl-sn-glycerol => Triacylglycerol. Phospholipid + 1,2-Diacyl-sn-glycerol <=> Lysophospholipid + Triacylglycerol (R05333, EC 2.3.1.158). Catalysed by phospholipid:diacylglycerol acyltransferase: GLOTRDRAFT_135908.
* Glycerone => Glycerone phosphate. ATP + Glycerone <=> ADP + Glycerone phosphate (R01011, EC 2.7.1.29). Catalysed by triose/dihydroxyacetone kinase / FAD-AMP lyase (cyclizing): GLOTRDRAFT_74971, GLOTRDRAFT_96970.
* D-Glyceraldehyde <=> D-Glycerate. D-Glyceraldehyde + NAD+ + H2O <=> D-Glycerate + NADH + H+ (R01752, EC 1.2.1.3). Catalysed by aldehyde dehydrogenase (NAD+): GLOTRDRAFT_110937, GLOTRDRAFT_113711, GLOTRDRAFT_140721, GLOTRDRAFT_141115, GLOTRDRAFT_70580, GLOTRDRAFT_81351; aldehyde dehydrogenase family 7 member A1: GLOTRDRAFT_140831.
* D-Glycerate => 3-Phospho-D-glycerate. ATP + D-Glycerate <=> ADP + 3-Phospho-D-glycerate (R01514, EC 2.7.1.31). Catalysed by D-glycerate 3-kinase: GLOTRDRAFT_111125.
* Glycerol <=> Glycerone. Glycerol + NADP+ <=> Glycerone + NADPH + H+ (R01039, EC 1.1.1.156). Catalysed by glycerol 2-dehydrogenase (NADP+): GLOTRDRAFT_107787, GLOTRDRAFT_139403, GLOTRDRAFT_37939, GLOTRDRAFT_66640, GLOTRDRAFT_75656, GLOTRDRAFT_75987.
* Glycerol <=> D-Glyceraldehyde. Glycerol + NADP+ <=> D-Glyceraldehyde + NADPH + H+ (R01041, EC 1.1.1.2). Catalysed by alcohol dehydrogenase (NADP+): GLOTRDRAFT_124578, GLOTRDRAFT_135445, GLOTRDRAFT_31786, GLOTRDRAFT_48972.

Name of this pathway: Glycerolipid metabolism - Gloeophyllum trabeum
KEGG pathway gtr00561
Class: Metabolism > Lipid metabolism

Modules complete in this genome:
* Acylglycerol degradation (M00098)
